Non-phosphorylated Entner-Doudoroff pathway in Sphaerotilus sulfidivorans D-507

Genome GCF_008329925.1 (Betaproteobacteria); 6 of 11 orthologous groups present.

- Gld, Glucose 1-dehydrogenase (COG2303; EC 1.1.5.9): EWH46_RS16065 (WP_149504760.1, 553 aa), EWH46_RS19430 (WP_149505642.1, 569 aa)
- Gnl, Gluconolactonase (COG3386; EC 3.1.1.17): EWH46_RS02185 (WP_149502461.1, 301 aa), EWH46_RS19870 (WP_149505719.1, 327 aa)
- GntK, Gluconate kinase (COG3265; EC 2.7.1.12): EWH46_RS17650 (WP_244954370.1, 178 aa)
- GntF, Gluconate kinase (COG1070; EC 2.7.1.12): EWH46_RS17300 (WP_149504970.1, 489 aa), EWH46_RS17565 (WP_149505015.1, 506 aa)
- Gad, Gluconate dehydratase (COG4948; EC 4.2.1.39): EWH46_RS19215 (WP_149505603.1, 450 aa)
- GckA, Glycerate 2-kinase (COG2379; EC 2.7.1.165): EWH46_RS09850 (WP_149503746.1, 425 aa)
Not found in this genome: Gdh (COG1063), CutA (COG1529), CutB (COG1319), CutC (COG2080), GarK (COG1929)
